Organism: Pseudotabrizicola alkalilacus. Proteins placed by automatic annotation (unreviewed entries).

Sub-pathway: pyridoxine 5'-phosphate from D-erythrose 4-phosphate
Step 4 of 5: 4-hydroxythreonine-4-phosphate dehydrogenase (EC 1.1.1.262). Genes: pdxA (D1012_16950, A0A411YZ63)
  4-(phosphooxy)-L-threonine + NAD(+) = 3-amino-2-oxopropyl phosphate + CO2 + NADH [RHEA:32275]
Step 5 of 5: pyridoxine 5'-phosphate synthase (EC 2.6.99.2). Genes: pdxJ (D1012_05525, A0A411Z5C4)
  3-amino-2-oxopropyl phosphate + 1-deoxy-D-xylulose 5-phosphate = pyridoxine 5'-phosphate + phosphate + 2 H2O + H(+) [RHEA:15265]

Pathway: pyridoxine 5'-phosphate biosynthesis (cofactor biosynthesis) in Pseudotabrizicola alkalilacus.
